Ascorbate and aldarate metabolism - Dinoponera quadriceps
KEGG pathway dqu00053
Organism: Dinoponera quadriceps (Eukaryotes > Animals > Insects > Hymenoptera)
Genes are placed on KEGG's reference pathway by orthology. The organism may not use every step.
Class: Metabolism > Carbohydrate metabolism

Ascorbate biosynthesis, animals, glucose-1P => ascorbate (module M00129, partly present):
1. D-Glucose 1-phosphate => UDP-glucose. UTP + D-Glucose 1-phosphate <=> Diphosphate + UDP-glucose (R00289, EC 2.7.7.9). Catalysed by UTP--glucose-1-phosphate uridylyltransferase: UGP (106746842).
2. UDP-glucose => UDP-glucuronate. UDP-glucose + H2O + 2 NAD+ <=> UDP-glucuronate + 2 NADH + 2 H+ (R00286, EC 1.1.1.22). Catalysed by UDPglucose 6-dehydrogenase: sgl (106742639).
3. UDP-glucuronate <=> beta-D-Glucuronoside. UDP-glucuronate + ROH <=> UDP + beta-D-Glucuronoside (R01383, EC 2.4.1.17). Catalysed by glucuronosyltransferase: 106748436, 106748351, 106748363, 106748388, 106747134, 106746262, 106750092, 106744742, 106748067, Ugt301D1 (106741018), 106748128, 106751421, 106747107, 106747115, 106747891, 106748314, 106752130.
4. beta-D-Glucuronoside => D-Glucuronate. H2O + beta-D-Glucuronoside <=> D-Glucuronate + Alcohol (R01478, EC 3.2.1.31). Catalysed by beta-glucuronidase: 106744140.
5. D-Glucuronate <=> L-Gulonate. L-Gulonate + NADP+ <=> D-Glucuronate + NADPH + H+ (R01481, EC 1.1.1.2). Catalysed by alcohol dehydrogenase (NADP+): 106752210, 106752211.
6. L-Gulonate <=> L-Gulono-1,4-lactone. Reaction R02933. No gene is listed for this step.
7. L-Gulono-1,4-lactone => Ascorbate. Reaction R03184 then R00647 or R10053. No gene is listed for this step.

Further reactions:
* myo-Inositol => D-Glucuronate. myo-Inositol + Oxygen <=> D-Glucuronate + H2O (R01184, EC 1.13.99.1). Catalysed by inositol oxygenase: Miox (106740826).
* UDP-glucuronate => D-Glucuronate. UDP-glucuronate + H2O <=> UDP + D-Glucuronate (R08615, EC 2.4.1.17). Catalysed by glucuronosyltransferase: 106748436, 106748351, 106748363, 106748388, 106747134, 106746262, 106750092, 106744742, 106748067, Ugt301D1, 106748128, 106751421, 106747107, 106747115, 106747891, 106748314, 106752130.
* D-Glucuronolactone <=> D-Glucarate. D-Glucuronolactone + NAD+ + 2 H2O <=> D-Glucarate + NADH + H+ (R02957, EC 1.2.1.3). Catalysed by aldehyde dehydrogenase (NAD+): Aldh (106749146), 106750499, 106750500; aldehyde dehydrogenase family 7 member A1: Aldh7A1 (106746805).
* 2,5-Dioxopentanoate <=> 2-Oxoglutarate. 2,5-Dioxopentanoate + NADP+ + H2O <=> 2-Oxoglutarate + NADPH + H+ (R00264, EC 1.2.1.3). Catalysed by aldehyde dehydrogenase (NAD+): Aldh, 106750499, 106750500.
* Ascorbate => Dehydroascorbate. Oxygen + 2 Ascorbate <=> 2 Dehydroascorbate + 2 H2O (R00068, EC 1.10.3.3). Catalysed by L-ascorbate oxidase: 106742289.
